One subsystem of EMBL GEMs Desulfopila aestuarii DSM 18488, a genome-scale metabolic model of Desulfopila aestuarii DSM 18488: 121 reactions and 51 genes.
The model file names no subsystems; reactions are grouped by the subsystem or pathway that their identifiers have in BiGG, VMH, KEGG or MetaCyc, so a group may be only a fragment of its pathway.

- Acetoacetyl-ACP + H+ + NADPH ⇌ (3R)-3-Hydroxyacyl-[acyl-carrier protein] + NADP+ in the cytosol. 3-oxoacyl-[acyl-carrier-protein] reductase (n-C4:0) (EC 1.1.1.100), encoded by WP_073611906.1 or WP_073612583.1 or WP_073615017.1 or WP_073615218.1 or WP_073615494.1.
- (3R)-3-Hydroxyacyl-[acyl-carrier protein] → But-2-enoyl-[acyl-carrier protein] + H2O in the cytosol. 3-hydroxyacyl-[acyl-carrier-protein] dehydratase (n-C4:0) (EC 4.2.1.58), encoded by WP_073612584.1 or WP_073612990.1.
- But-2-enoyl-[acyl-carrier protein] + H+ + NADH → Butyryl-ACP (n-C4:0ACP) + NAD+ in the cytosol. Enoyl-[acyl-carrier-protein] reductase (NADH) (n-C4:0) (EC 2.3.1.-), encoded by WP_073611571.1.
- Butyryl-ACP (n-C4:0ACP) + H+ + Malonyl-[acyl-carrier protein] → 3-Oxohexanoyl-[acyl-carrier protein] + Acyl carrier protein + CO2 in the cytosol. 3-oxoacyl-[acyl-carrier-protein] synthase (n-C6:0) (EC 2.3.1.86), encoded by WP_073611738.1 or WP_073612579.1 or WP_073615216.1 or WP_073615222.1.
- 3-Oxohexanoyl-[acyl-carrier protein] + H+ + NADPH ⇌ (R)-3-Hydroxyhexanoyl-[acyl-carrier protein] + NADP+ in the cytosol. 3-oxoacyl-[acyl-carrier-protein] reductase (n-C6:0) (EC 2.3.1.86), encoded by WP_073611906.1 or WP_073612583.1 or WP_073615017.1 or WP_073615218.1 or WP_073615494.1.
- (R)-3-Hydroxyhexanoyl-[acyl-carrier protein] → H2O + Trans-Hex-2-enoyl-[acyl-carrier protein] in the cytosol. 3-hydroxyacyl-[acyl-carrier-protein] dehydratase (n-C6:0) (EC 4.2.1.59), encoded by WP_073612584.1 or WP_073612990.1.
- H+ + NADH + Trans-Hex-2-enoyl-[acyl-carrier protein] → Hexanoyl-ACP (n-C6:0ACP) + NAD+ in the cytosol. Enoyl-[acyl-carrier-protein] reductase (NADH) (n-C6:0) (EC 2.3.1.-), encoded by WP_073611571.1.
- H+ + Hexanoyl-ACP (n-C6:0ACP) + Malonyl-[acyl-carrier protein] → 3-Oxooctanoyl-[acyl-carrier protein] + Acyl carrier protein + CO2 in the cytosol. 3-oxoacyl-[acyl-carrier-protein] synthase (n-C8:0) (EC 2.3.1.86), encoded by WP_073611738.1 or WP_073612579.1 or WP_073615216.1 or WP_073615222.1.
- 3-Oxooctanoyl-[acyl-carrier protein] + H+ + NADPH ⇌ (R)-3-Hydroxyoctanoyl-[acyl-carrier protein] + NADP+ in the cytosol. 3-oxoacyl-[acyl-carrier-protein] reductase (n-C8:0) (EC 2.3.1.86), encoded by WP_073611906.1 or WP_073612583.1 or WP_073615017.1 or WP_073615218.1 or WP_073615494.1.
- (R)-3-Hydroxyoctanoyl-[acyl-carrier protein] → H2O + Trans-Oct-2-enoyl-[acyl-carrier protein] in the cytosol. 3-hydroxyacyl-[acyl-carrier-protein] dehydratase (n-C8:0) (EC 4.2.1.59), encoded by WP_073612584.1 or WP_073612990.1.
- H+ + NADH + Trans-Oct-2-enoyl-[acyl-carrier protein] → NAD+ + Octanoyl-ACP (n-C8:0ACP) in the cytosol. Enoyl-[acyl-carrier-protein] reductase (NADH) (n-C8:0) (EC 2.3.1.-), encoded by WP_073611571.1.
- H+ + Malonyl-[acyl-carrier protein] + Octanoyl-ACP (n-C8:0ACP) → 3-Oxodecanoyl-[acyl-carrier protein] + Acyl carrier protein + CO2 in the cytosol. 3-oxoacyl-[acyl-carrier-protein] synthase (n-C10:0) (EC 2.3.1.86), encoded by WP_073611738.1 or WP_073612579.1 or WP_073615216.1 or WP_073615222.1.
- 3-Oxodecanoyl-[acyl-carrier protein] + H+ + NADPH ⇌ (R)-3-Hydroxydecanoyl-[acyl-carrier protein] + NADP+ in the cytosol. 3-oxoacyl-[acyl-carrier-protein] reductase (n-C10:0) (EC 2.3.1.86), encoded by WP_073611906.1 or WP_073612583.1 or WP_073615017.1 or WP_073615218.1 or WP_073615494.1.
- (R)-3-Hydroxydecanoyl-[acyl-carrier protein] → H2O + Trans-Dec-2-enoyl-[acyl-carrier protein] in the cytosol. 3-hydroxyacyl-[acyl-carrier-protein] dehydratase (n-C10:0) (EC 4.2.1.59), encoded by WP_073612584.1 or WP_073612990.1.
- H+ + NADH + Trans-Dec-2-enoyl-[acyl-carrier protein] → Decanoyl-ACP (n-C10:0ACP) + NAD+ in the cytosol. Enoyl-[acyl-carrier-protein] reductase (NADH) (n-C10:0) (EC 2.3.1.-), encoded by WP_073611571.1.
- Decanoyl-ACP (n-C10:0ACP) + H+ + Malonyl-[acyl-carrier protein] → 3-Oxododecanoyl-[acyl-carrier protein] + Acyl carrier protein + CO2 in the cytosol. 3-oxoacyl-[acyl-carrier-protein] synthase (n-C12:0) (EC 2.3.1.86), encoded by WP_073611738.1 or WP_073612579.1 or WP_073615216.1 or WP_073615222.1.
- 3-Oxododecanoyl-[acyl-carrier protein] + H+ + NADPH ⇌ (R)-3-Hydroxydodecanoyl-[acyl-carrier protein] + NADP+ in the cytosol. 3-oxoacyl-[acyl-carrier-protein] reductase (n-C12:0) (EC 2.3.1.86), encoded by WP_073611906.1 or WP_073612583.1 or WP_073615017.1 or WP_073615218.1 or WP_073615494.1.
- (R)-3-Hydroxydodecanoyl-[acyl-carrier protein] → H2O + Trans-Dodec-2-enoyl-[acyl-carrier protein] in the cytosol. 3-hydroxyacyl-[acyl-carrier-protein] dehydratase (n-C12:0) (EC 4.2.1.59), encoded by WP_073612584.1 or WP_073612990.1.
- H+ + NADH + Trans-Dodec-2-enoyl-[acyl-carrier protein] → Dodecanoyl-ACP (n-C12:0ACP) + NAD+ in the cytosol. Enoyl-[acyl-carrier-protein] reductase (NADH) (n-C12:0) (EC 2.3.1.-), encoded by WP_073611571.1.
- Dodecanoyl-ACP (n-C12:0ACP) + H+ + Malonyl-[acyl-carrier protein] → 3-Oxotetradecanoyl-[acyl-carrier protein] + Acyl carrier protein + CO2 in the cytosol. 3-oxoacyl-[acyl-carrier-protein] synthase (n-C14:0) (EC 2.3.1.86), encoded by WP_073611738.1 or WP_073612579.1 or WP_073615216.1 or WP_073615222.1.
- 3-Oxotetradecanoyl-[acyl-carrier protein] + H+ + NADPH ⇌ (R)-3-Hydroxytetradecanoyl-[acyl-carrier protein] + NADP+ in the cytosol. 3-oxoacyl-[acyl-carrier-protein] reductase (n-C14:0) (EC 2.3.1.86), encoded by WP_073611906.1 or WP_073612583.1 or WP_073615017.1 or WP_073615218.1 or WP_073615494.1.
- (R)-3-Hydroxytetradecanoyl-[acyl-carrier protein] → H2O + Trans-Tetradec-2-enoyl-[acyl-carrier protein] in the cytosol. 3-hydroxyacyl-[acyl-carrier-protein] dehydratase (n-C14:0) (EC 4.2.1.59), encoded by WP_073612584.1 or WP_073612990.1.
- H+ + NADH + Trans-Tetradec-2-enoyl-[acyl-carrier protein] → Myristoyl-ACP (n-C14:0ACP) + NAD+ in the cytosol. Enoyl-[acyl-carrier-protein] reductase (NADH) (n-C14:0) (EC 2.3.1.-), encoded by WP_073611571.1.
- H+ + Malonyl-[acyl-carrier protein] + Myristoyl-ACP (n-C14:0ACP) → 3-Oxohexadecanoyl-[acyl-carrier protein] + Acyl carrier protein + CO2 in the cytosol. 3-oxoacyl-[acyl-carrier-protein] synthase (n-C16:0) (EC 2.3.1.86), encoded by WP_073611738.1 or WP_073612579.1 or WP_073615216.1 or WP_073615222.1.
- 3-Oxohexadecanoyl-[acyl-carrier protein] + H+ + NADPH ⇌ R-3-hydroxypalmitoyl-[acyl-carrier protein] + NADP+ in the cytosol. 3-oxoacyl-[acyl-carrier-protein] reductase (n-C16:0) (EC 2.3.1.86), encoded by WP_073611906.1 or WP_073612583.1 or WP_073615017.1 or WP_073615218.1 or WP_073615494.1.
- R-3-hydroxypalmitoyl-[acyl-carrier protein] → H2O + Trans-Hexadec-2-enoyl-[acyl-carrier protein] in the cytosol. 3-hydroxyacyl-[acyl-carrier-protein] dehydratase (n-C16:0) (EC 4.2.1.59), encoded by WP_073612584.1 or WP_073612990.1.
- H+ + NADH + Trans-Hexadec-2-enoyl-[acyl-carrier protein] → NAD+ + Palmitoyl-ACP (n-C16:0ACP) in the cytosol. Enoyl-[acyl-carrier-protein] reductase (NADH) (n-C16:0) (EC 1.3.1.9), encoded by WP_073611571.1.
- H+ + Malonyl-[acyl-carrier protein] + Palmitoyl-ACP (n-C16:0ACP) → 3-Oxooctadecanoyl-[acyl-carrier protein] + Acyl carrier protein + CO2 in the cytosol. 3-oxoacyl-[acyl-carrier-protein] synthase (n-C18:0) (EC 2.3.1.41), encoded by WP_073611738.1 or WP_073612579.1 or WP_073615216.1 or WP_073615222.1.
- 3-Oxooctadecanoyl-[acyl-carrier protein] + H+ + NADPH ⇌ (R)-3-Hydroxyoctadecanoyl-[acyl-carrier protein] + NADP+ in the cytosol. 3-oxoacyl-[acyl-carrier-protein] reductase (n-C18:0) (EC 1.1.1.100), encoded by WP_073611906.1 or WP_073612583.1 or WP_073615017.1 or WP_073615218.1 or WP_073615494.1.
- (R)-3-Hydroxyoctadecanoyl-[acyl-carrier protein] → H2O + Trans-octadec-2-enoyl-[acyl-carrier protein] in the cytosol. 3-hydroxyacyl-[acyl-carrier-protein] dehydratase (n-C18:0) (EC 4.2.1.61), encoded by WP_073612584.1 or WP_073612990.1.
- H+ + NADH + Trans-octadec-2-enoyl-[acyl-carrier protein] → NAD+ + Octadecanoyl-ACP (n-C18:0ACP) in the cytosol. Enoyl-[acyl-carrier-protein] reductase (NADH) (n-C18:0) (EC 1.3.1.9), encoded by WP_073611571.1.
- H+ + NADPH + Trans-octadec-2-enoyl-[acyl-carrier protein] → NADP+ + Octadecanoyl-ACP (n-C18:0ACP) in the cytosol. Enoyl-[acyl-carrier-protein] reductase (NADPH) (n-C18:0) (EC 1.3.1.10), encoded by WP_073611571.1.
- Acyl carrier protein + ATP + Tetradecanoate (n-C14:0) → AMP + Myristoyl-ACP (n-C14:0ACP) + Diphosphate in the cytosol. Acyl-[acyl-carrier-protein] synthetase (n-C14:0) (EC 6.2.1.20), encoded by WP_073613599.1 or WP_073613698.1 or WP_073614591.1 or (WP_073614591.1 and WP_073615217.1).
- Acyl carrier protein + ATP + Tetradecenoate (n-C14:1) → AMP + Diphosphate + Cis-tetradec-7-enoyl-[acyl-carrier protein] (n-C14:1) in the cytosol. Acyl-[acyl-carrier-protein] synthetase  (n-C14:1) (EC 6.2.1.20), encoded by WP_073613599.1 or WP_073613698.1 or WP_073614591.1 or (WP_073614591.1 and WP_073615217.1).
- H+ + Malonyl-[acyl-carrier protein] + Cis-tetradec-7-enoyl-[acyl-carrier protein] (n-C14:1) → 3-oxo-cis-palm-9-eoyl-[acyl-carrier protein] + Acyl carrier protein + CO2 in the cytosol. 3-oxoacyl-[acyl-carrier-protein] synthase (n-C16:1) (EC 2.3.1.41), encoded by WP_073611738.1 or WP_073615216.1 or WP_073615222.1.
- 3-oxo-cis-palm-9-eoyl-[acyl-carrier protein] + H+ + NADPH → (R)-3-hydroxy-cis-palm-9-eoyl-[acyl-carrier protein] + NADP+ in the cytosol. 3-oxoacyl-[acyl-carrier-protein] reductase (n-C16:1) (EC 1.1.1.100), encoded by WP_073611906.1 or WP_073612583.1 or WP_073615017.1 or WP_073615218.1 or WP_073615494.1.
- (R)-3-hydroxy-cis-palm-9-eoyl-[acyl-carrier protein] → H2O + Trans-3-cis-9-palmitoleoyl-[acyl-carrier protein] in the cytosol. 3-hydroxyacyl-[acyl-carrier-protein] dehydratase (n-C16:1) (EC 4.2.1.61), encoded by WP_073612584.1 or WP_073612990.1.
- H+ + NADH + Trans-3-cis-9-palmitoleoyl-[acyl-carrier protein] → Cis-hexadec-9-enoyl-[acyl-carrier protein] (n-C16:1) + NAD+ in the cytosol. Enoyl-[acyl-carrier-protein] reductase (NADH) (n-C16:1) (EC 1.3.1.9), encoded by WP_073611571.1.
- H+ + Cis-hexadec-9-enoyl-[acyl-carrier protein] (n-C16:1) + Malonyl-[acyl-carrier protein] → 3-oxo-cis-vacc-11-enoyl-[acyl-carrier protein] + Acyl carrier protein + CO2 in the cytosol. 3-oxoacyl-[acyl-carrier-protein] synthase (n-C18:1) (EC 2.3.1.179), encoded by WP_073611738.1 or WP_073612579.1 or WP_073615216.1 or WP_073615222.1.
- 3-oxo-cis-vacc-11-enoyl-[acyl-carrier protein] + H+ + NADPH → (R)-3-hydroxy-cis-vacc-11-enoyl-[acyl-carrier protein] + NADP+ in the cytosol. 3-oxoacyl-[acyl-carrier-protein] reductase (n-C18:1) (EC 1.1.1.100), encoded by WP_073611906.1 or WP_073612583.1 or WP_073615017.1 or WP_073615218.1 or WP_073615494.1.
- (R)-3-hydroxy-cis-vacc-11-enoyl-[acyl-carrier protein] → H2O + Trans-3-cis-11-vacceoyl-[acyl-carrier protein] in the cytosol. 3-hydroxyacyl-[acyl-carrier-protein] dehydratase (n-C18:1) (EC 4.2.1.61), encoded by WP_073612584.1 or WP_073612990.1.
- H+ + NADH + Trans-3-cis-11-vacceoyl-[acyl-carrier protein] → NAD+ + Cis-octadec-11-enoyl-[acyl-carrier protein] (n-C18:1) in the cytosol. Enoyl-[acyl-carrier-protein] reductase (NADH) (n-C18:1) (EC 1.3.1.9), encoded by WP_073611571.1.
- H+ + NADPH + Trans-3-cis-11-vacceoyl-[acyl-carrier protein] → NADP+ + Cis-octadec-11-enoyl-[acyl-carrier protein] (n-C18:1) in the cytosol. Enoyl-[acyl-carrier-protein] reductase (NADPH) (n-C18:1) (EC 1.3.1.10), encoded by WP_073611571.1.
- Acyl carrier protein + ATP + Hexadecanoate (n-C16:0) → AMP + Palmitoyl-ACP (n-C16:0ACP) + Diphosphate in the cytosol. Acyl-[acyl-carrier-protein] synthetase  (n-C16:0) (EC 6.2.1.20), encoded by WP_073613599.1 or WP_073613698.1 or WP_073614591.1 or (WP_073614591.1 and WP_073615217.1).
- Acyl carrier protein + ATP + Hexadecenoate (n-C16:1) → AMP + Cis-hexadec-9-enoyl-[acyl-carrier protein] (n-C16:1) + Diphosphate in the cytosol. Acyl-[acyl-carrier-protein] synthetase  (n-C16:1), encoded by WP_073613599.1 or WP_073613698.1 or WP_073614591.1 or (WP_073614591.1 and WP_073615217.1).
- Acyl carrier protein + ATP + Octadecenoate (n-C18:1) → AMP + Cis-octadec-11-enoyl-[acyl-carrier protein] (n-C18:1) + Diphosphate in the cytosol. Acyl-[acyl-carrier-protein] synthetase  (n-C18:1), encoded by WP_073613599.1 or WP_073613698.1 or WP_073614591.1 or (WP_073614591.1 and WP_073615217.1).
- Acyl carrier protein + ATP + Octadecanoate (n-C18:0) → AMP + Octadecanoyl-ACP (n-C18:0ACP) + Diphosphate in the cytosol. Acyl-[acyl-carrier-protein] synthetase  (n-C18:0) (EC 6.2.1.20), encoded by WP_073613599.1 or WP_073613698.1 or (WP_073614591.1 and WP_073615217.1).
- Acyl carrier protein + ATP + Dodecanoate (n-C12:0) → AMP + Dodecanoyl-ACP (n-C12:0ACP) + Diphosphate in the cytosol. Acyl-[acyl-carrier-protein] synthetase  (n-C12:0) (EC 6.2.1.), encoded by WP_073613599.1 or WP_073613698.1 or (WP_073614591.1 and WP_073615217.1).
- Acyl carrier protein + ATP + Decanoate (n-C10:0) → AMP + Decanoyl-ACP (n-C10:0ACP) + Diphosphate in the cytosol. Acyl-[acyl-carrier-protein] synthetase  (n-C10:0) (EC 6.2.1.20), encoded by WP_073613599.1 or WP_073613698.1 or (WP_073614591.1 and WP_073615217.1).
- Acyl carrier protein + ATP + Octanoate (n-C8:0) → AMP + Octanoyl-ACP (n-C8:0ACP) + Diphosphate in the cytosol. Acyl-[acyl-carrier-protein] synthetase  (n-C8:0) (EC 6.2.1.), encoded by WP_073613599.1 or WP_073613698.1 or (WP_073614591.1 and WP_073615217.1).
- H+ + NADPH + Trans-3-cis-9-palmitoleoyl-[acyl-carrier protein] → Cis-hexadec-9-enoyl-[acyl-carrier protein] (n-C16:1) + NADP+ in the cytosol. Enoyl-[acyl-carrier-protein] reductase (NADPH) (n-C16:1) (EC 1.3.1.10), encoded by WP_073611571.1.
- H+ + NADPH + Trans-Hexadec-2-enoyl-[acyl-carrier protein] → NADP+ + Palmitoyl-ACP (n-C16:0ACP) in the cytosol. Enoyl-[acyl-carrier-protein] reductase (NADPH) (n-C16:0) (EC 1.3.1.10), encoded by WP_073611571.1.
- H+ + NADPH + Trans-Tetradec-2-enoyl-[acyl-carrier protein] → Myristoyl-ACP (n-C14:0ACP) + NADP+ in the cytosol. Enoyl-[acyl-carrier-protein] reductase (NADPH) (n-C14:0) (EC 2.3.1.86), encoded by WP_073611571.1.
- H+ + NADPH + Trans-Dodec-2-enoyl-[acyl-carrier protein] → Dodecanoyl-ACP (n-C12:0ACP) + NADP+ in the cytosol. Enoyl-[acyl-carrier-protein] reductase (NADPH) (n-C12:0) (EC 2.3.1.86), encoded by WP_073611571.1.
- H+ + NADPH + Trans-Dec-2-enoyl-[acyl-carrier protein] → Decanoyl-ACP (n-C10:0ACP) + NADP+ in the cytosol. Enoyl-[acyl-carrier-protein] reductase (NADPH) (n-C10:0) (EC 2.3.1.86), encoded by WP_073611571.1.
- Trans-Dec-2-enoyl-[acyl-carrier protein] ⇌ Cis-dec-3-enoyl-[acyl-carrier protein] (n-C10:1) in the cytosol. Trans-2-decenoyl-ACP isomerase, encoded by WP_073612990.1.
- Cis-dec-3-enoyl-[acyl-carrier protein] (n-C10:1) + H+ + Malonyl-[acyl-carrier protein] → 3-oxo-cis-dodec-5-enoyl-[acyl-carrier protein] + Acyl carrier protein + CO2 in the cytosol. 3-oxoacyl-[acyl-carrier-protein] synthase (n-C12:1) (EC 2.3.1.41), encoded by WP_073611738.1 or WP_073615216.1 or WP_073615222.1.
- 3-oxo-cis-dodec-5-enoyl-[acyl-carrier protein] + H+ + NADPH → (R)-3-hydroxy-cis-dodec-5-enoyl-[acyl-carrier protein] + NADP+ in the cytosol. 3-oxoacyl-[acyl-carrier-protein] reductase (n-C12:1) (EC 1.1.1.100), encoded by WP_073611906.1 or WP_073612583.1 or WP_073615017.1 or WP_073615218.1 or WP_073615494.1.
- (R)-3-hydroxy-cis-dodec-5-enoyl-[acyl-carrier protein] → H2O + Trans-3-cis-5-dodecenoyl-[acyl-carrier protein] in the cytosol. 3-hydroxyacyl-[acyl-carrier-protein] dehydratase (n-C12:1) (EC 4.2.1.61), encoded by WP_073612584.1 or WP_073612990.1.
- H+ + NADH + Trans-3-cis-5-dodecenoyl-[acyl-carrier protein] → Cis-dodec-5-enoyl-[acyl-carrier protein] (n-C12:1) + NAD+ in the cytosol. Enoyl-[acyl-carrier-protein] reductase (NADH) (n-C12:1) (EC 1.3.1.9), encoded by WP_073611571.1.
- Cis-dodec-5-enoyl-[acyl-carrier protein] (n-C12:1) + H+ + Malonyl-[acyl-carrier protein] → 3-oxo-cis-myristol-7-eoyl-[acyl-carrier protein] + Acyl carrier protein + CO2 in the cytosol. 3-oxoacyl-[acyl-carrier-protein] synthase (n-C14:1) (EC 2.3.1.41), encoded by WP_073611738.1 or WP_073615216.1 or WP_073615222.1.
- 3-oxo-cis-myristol-7-eoyl-[acyl-carrier protein] + H+ + NADPH → (R)-3-hydroxy-cis-myristol-7-eoyl-[acyl-carrier protein] + NADP+ in the cytosol. 3-oxoacyl-[acyl-carrier-protein] reductase (n-C14:1) (EC 1.1.1.100), encoded by WP_073611906.1 or WP_073612583.1 or WP_073615017.1 or WP_073615218.1 or WP_073615494.1.
- (R)-3-hydroxy-cis-myristol-7-eoyl-[acyl-carrier protein] → H2O + Trans-3-cis-7-myristoleoyl-[acyl-carrier protein] in the cytosol. 3-hydroxyacyl-[acyl-carrier-protein] dehydratase (n-C14:1) (EC 4.2.1.61), encoded by WP_073612584.1 or WP_073612990.1.
- H+ + NADH + Trans-3-cis-7-myristoleoyl-[acyl-carrier protein] → NAD+ + Cis-tetradec-7-enoyl-[acyl-carrier protein] (n-C14:1) in the cytosol. Enoyl-[acyl-carrier-protein] reductase (NADH) (n-C14:1) (EC 1.3.1.9), encoded by WP_073611571.1.
- H+ + NADPH + Trans-3-cis-7-myristoleoyl-[acyl-carrier protein] → NADP+ + Cis-tetradec-7-enoyl-[acyl-carrier protein] (n-C14:1) in the cytosol. Enoyl-[acyl-carrier-protein] reductase (NADPH) (n-C14:1) (EC 1.3.1.10), encoded by WP_073611571.1.
- H+ + NADPH + Trans-3-cis-5-dodecenoyl-[acyl-carrier protein] → Cis-dodec-5-enoyl-[acyl-carrier protein] (n-C12:1) + NADP+ in the cytosol. Enoyl-[acyl-carrier-protein] reductase (NADPH) (n-C12:1) (EC 1.3.1.10), encoded by WP_073611571.1.
- H+ + NADPH + Trans-Oct-2-enoyl-[acyl-carrier protein] → NADP+ + Octanoyl-ACP (n-C8:0ACP) in the cytosol. Enoyl-[acyl-carrier-protein] reductase (NADPH) (n-C8:0) (EC 2.3.1.86), encoded by WP_073611571.1.
- H+ + NADPH + Trans-Hex-2-enoyl-[acyl-carrier protein] → Hexanoyl-ACP (n-C6:0ACP) + NADP+ in the cytosol. Enoyl-[acyl-carrier-protein] reductase (NADPH) (n-C6:0) (EC 2.3.1.86), encoded by WP_073611571.1.
- But-2-enoyl-[acyl-carrier protein] + H+ + NADPH → Butyryl-ACP (n-C4:0ACP) + NADP+ in the cytosol. Enoyl-[acyl-carrier-protein] reductase (NADPH) (n-C4:0) (EC 2.3.1.86), encoded by WP_073611571.1.
- 2 D-Alanine + ATP ⇌ ADP + D-Alanyl-D-alanine + H+ + Phosphate in the cytosol. D-alanine-D-alanine ligase (reversible) (EC 6.3.2.4), encoded by WP_073613707.1.
- D-Alanyl-D-alanine + ATP + UDP-N-acetylmuramoyl-L-alanyl-D-gamma-glutamyl-meso-2,6-diaminopimelate → ADP + H+ + Phosphate + UDP-N-acetylmuramoyl-L-alanyl-D-glutamyl-meso-2,6-diaminopimeloyl-D-alanyl-D-alanine in the cytosol. UDP-N-acetylmuramoyl-L-alanyl-D-glutamyl-meso-2,6-diaminopimeloyl-D-alanyl-D-alanine synthetase (EC 6.3.2.10), no gene assigned.
- Undecaprenyl phosphate + UDP-N-acetylmuramoyl-L-alanyl-D-glutamyl-meso-2,6-diaminopimeloyl-D-alanyl-D-alanine → Undecaprenyl-diphospho-N-acetylmuramoyl-L-alanyl-D-glutamyl-meso-2,6-diaminopimeloyl-D-alanyl-D-alanine + UMP in the cytosol. Phospho-N-acetylmuramoyl-pentapeptide-transferase (meso-2,6-diaminopimelate) (EC 2.7.8.13), encoded by WP_073612111.1.
- UDP-N-acetyl-D-glucosamine + Undecaprenyl-diphospho-N-acetylmuramoyl-L-alanyl-D-glutamyl-meso-2,6-diaminopimeloyl-D-alanyl-D-alanine → H+ + Undecaprenyl-diphospho-N-acetylmuramoyl-(N-acetylglucosamine)-L-ala-D-glu-meso-2,6-diaminopimeloyl-D-ala-D-ala + UDP in the cytosol. UDP-N-acetylglucosamine-N-acetylmuramyl-(pentapeptide)pyrophosphoryl-undecaprenol N-acetylglucosamine transferase (EC 2.4.1.227), encoded by WP_073612109.1.
- Ethanolamine → Acetaldehyde + Ammonium in the cytosol. Ethanolamine ammonia-lyase (EC 4.3.1.7), encoded by WP_073612781.1 and WP_073612782.1.
- ATP [cytosol] + CoA [cytosol] + Decanoate (n-C10:0) [periplasm] + H+ [periplasm] → AMP [cytosol] + Decanoyl-CoA (n-C10:0CoA) [cytosol] + H+ [cytosol] + Diphosphate [cytosol]. Fatty-acid-CoA ligase (decanoate transport via vectoral Co-A coupling), encoded by WP_073612560.1 or WP_073612827.1 or WP_073613698.1 or WP_073615490.1 or WP_084554551.1.
- Decanoyl-CoA (n-C10:0CoA) + H2O → CoA + Decanoate (n-C10:0) + H+ in the cytosol. Fatty-acid-CoA thioesterase (decanoate) (EC 3.1.2.2), no gene assigned.
- ATP [cytosol] + CoA [cytosol] + Dodecanoate (n-C12:0) [periplasm] + H+ [periplasm] → AMP [cytosol] + Dodecanoyl-CoA (n-C12:0CoA) [cytosol] + H+ [cytosol] + Diphosphate [cytosol]. Fatty-acid-CoA ligase (dodecanoate transport via vectoral Co-A coupling), encoded by WP_073612560.1 or WP_073612827.1 or WP_073613698.1 or WP_073615490.1 or WP_084554551.1.
- ATP [cytosol] + CoA [cytosol] + H+ [periplasm] + Tetradecanoate (n-C14:0) [periplasm] → AMP [cytosol] + H+ [cytosol] + Diphosphate [cytosol] + Tetradecanoyl-CoA (n-C14:0CoA) [cytosol]. Fatty-acid-CoA ligase (tetradecanoate transport via vectoral Co-A coupling), encoded by WP_073612560.1 or WP_073612827.1 or WP_073613698.1 or WP_073615490.1 or WP_084554551.1.
- H2O + Tetradecanoyl-CoA (n-C14:0CoA) → CoA + H+ + Tetradecanoate (n-C14:0) in the cytosol. Fatty-acid-CoA thioesterase (tetradecanoate) (EC 3.1.2.2), encoded by WP_073613528.1.
- ATP [cytosol] + CoA [cytosol] + H+ [periplasm] + Tetradecenoate (n-C14:1) [periplasm] → AMP [cytosol] + H+ [cytosol] + Diphosphate [cytosol] + Tetradecenoyl-CoA (n-C14:1CoA) [cytosol]. Fatty-acid-CoA ligase (tetradecenoate transport via vectoral Co-A coupling), encoded by WP_073612560.1 or WP_073612827.1 or WP_073613698.1 or WP_073615490.1 or WP_084554551.1.
- ATP [cytosol] + CoA [cytosol] + H+ [periplasm] + Hexadecanoate (n-C16:0) [periplasm] → AMP [cytosol] + H+ [cytosol] + Palmitoyl-CoA (n-C16:0CoA) [cytosol] + Diphosphate [cytosol]. Fatty-acid-CoA ligase (hexadecanoate transport via vectoral Co-A coupling), encoded by WP_073612560.1 or WP_073612827.1 or WP_073613698.1 or WP_073615490.1 or WP_084554551.1.
- H2O + Palmitoyl-CoA (n-C16:0CoA) → CoA + H+ + Hexadecanoate (n-C16:0) in the cytosol. Fatty-acid-CoA thioesterase (hexadecanoate) (EC 3.1.2.22), encoded by WP_073613528.1.
- ATP [cytosol] + CoA [cytosol] + H+ [periplasm] + Hexadecenoate (n-C16:1) [periplasm] → AMP [cytosol] + H+ [cytosol] + Hexadecenoyl-CoA (n-C16:1CoA) [cytosol] + Diphosphate [cytosol]. Fatty-acid-CoA ligase (hexadecenoate transport via vectoral Co-A coupling), encoded by WP_073612560.1 or WP_073612827.1 or WP_073613698.1 or WP_073615490.1 or WP_084554551.1.
- H2O + Hexadecenoyl-CoA (n-C16:1CoA) → CoA + H+ + Hexadecenoate (n-C16:1) in the cytosol. Fatty-acid-CoA thioesterase (hexadecenoate), encoded by WP_073613528.1.
- ATP [cytosol] + CoA [cytosol] + H+ [periplasm] + Octadecanoate (n-C18:0) [periplasm] → AMP [cytosol] + H+ [cytosol] + Diphosphate [cytosol] + Stearoyl-CoA (n-C18:0CoA) [cytosol]. Fatty-acid-CoA ligase (octadecanoate transport via vectoral Co-A coupling), encoded by WP_073612560.1 or WP_073612827.1 or WP_073613698.1 or WP_073615490.1 or WP_084554551.1.
- ATP [cytosol] + CoA [cytosol] + H+ [periplasm] + Octadecenoate (n-C18:1) [periplasm] → AMP [cytosol] + H+ [cytosol] + Octadecenoyl-CoA (n-C18:1CoA) [cytosol] + Diphosphate [cytosol]. Fatty-acid-CoA ligase (octadecenoate transport via vectoral Co-A coupling), encoded by WP_073612560.1 or WP_073612827.1 or WP_073613698.1 or WP_073615490.1 or WP_084554551.1.
- ATP [cytosol] + CoA [cytosol] + H+ [periplasm] + Hexanoate (n-C6:0) [periplasm] → AMP [cytosol] + H+ [cytosol] + Hexanoyl-CoA (n-C6:0CoA) [cytosol] + Diphosphate [cytosol]. Fatty-acid-CoA ligase (hexanoate transport via vectoral Co-A coupling), encoded by WP_073612560.1 or WP_073612827.1 or WP_073613698.1 or WP_073615490.1 or WP_084554551.1.
- H2O + Hexanoyl-CoA (n-C6:0CoA) → CoA + H+ + Hexanoate (n-C6:0) in the cytosol. Fatty-acid-CoA thioesterase (hexanoate), no gene assigned.
- ATP [cytosol] + CoA [cytosol] + H+ [periplasm] + Octanoate (n-C8:0) [periplasm] → AMP [cytosol] + H+ [cytosol] + Octanoyl-CoA (n-C8:0CoA) [cytosol] + Diphosphate [cytosol]. Fatty-acid-CoA ligase (octanoate transport via vectoral Co-A coupling), encoded by WP_073612560.1 or WP_073612827.1 or WP_073613698.1 or WP_073615490.1 or WP_084554551.1.
- H2O + Octanoyl-CoA (n-C8:0CoA) → CoA + H+ + Octanoate (n-C8:0) in the cytosol. Fatty-acid-CoA thioesterase (octanoate), no gene assigned.
- Acetyl-CoA + D-Glucosamine 1-phosphate → N-Acetyl-D-glucosamine 1-phosphate + CoA + H+ in the cytosol. Glucosamine-1-phosphate N-acetyltransferase (EC 2.3.1.157), encoded by WP_073614755.1 or WP_073616085.1.
- N-Acetyl-D-glucosamine 1-phosphate + H+ + UTP → Diphosphate + UDP-N-acetyl-D-glucosamine in the cytosol. UDP-N-acetylglucosamine diphosphorylase (EC 2.7.7.23), encoded by WP_073614755.1 or WP_073616085.1.
- Phosphoenolpyruvate + UDP-N-acetyl-D-glucosamine → Phosphate + UDP-N-acetyl-3-O-(1-carboxyvinyl)-D-glucosamine in the cytosol. UDP-N-acetylglucosamine 1-carboxyvinyltransferase (EC 2.5.1.7), encoded by WP_073614947.1.
- H+ + NADPH + UDP-N-acetyl-3-O-(1-carboxyvinyl)-D-glucosamine → NADP+ + UDP-N-acetylmuramate in the cytosol. UDP-N-acetylenolpyruvoylglucosamine reductase (EC 1.3.1.98), encoded by WP_073614652.1.
- L-Alanine + ATP + UDP-N-acetylmuramate → ADP + H+ + Phosphate + UDP-N-acetylmuramoyl-L-alanine in the cytosol. UDP-N-acetylmuramoyl-L-alanine synthetase (EC 6.3.2.8), encoded by WP_073612108.1.
- ATP + D-Glutamate + UDP-N-acetylmuramoyl-L-alanine → ADP + H+ + Phosphate + UDP-N-acetylmuramoyl-L-alanyl-D-glutamate in the cytosol. UDP-N-acetylmuramoyl-L-alanyl-D-glutamate synthetase (EC 6.3.2.9), encoded by WP_073612110.1.
- Meso-2,6-Diaminoheptanedioate + ATP + UDP-N-acetylmuramoyl-L-alanyl-D-glutamate → ADP + H+ + Phosphate + UDP-N-acetylmuramoyl-L-alanyl-D-gamma-glutamyl-meso-2,6-diaminopimelate in the cytosol. UDP-N-acetylmuramoyl-L-alanyl-D-glutamyl-meso-2,6-diaminopimelate synthetase (EC 6.3.2.13), encoded by WP_073612112.1.
- CTP + D-Glucose 1-phosphate + H+ ⇌ Diphosphate + CDP-glucose in the cytosol. Alpha-D-glucose cytidylyltransferase (EC 2.7.7.33), no gene assigned.
- CDP-glucose → H2O + CDP-4-dehydro-6-deoxy-D-glucose in the cytosol. CDP glucose 4 6 dehydratase (EC 4.2.1.45), no gene assigned.
- H+ + NADH + CDP-4-dehydro-6-deoxy-D-glucose → H2O + NAD+ + CDP-4-dehydro-3-6-dideoxy-D-glucose in the cytosol. CDP 4 dehydro 6 deoxyglucose reductase, no gene assigned.
- H+ + NADH + CDP-4-dehydro-3-6-dideoxy-D-glucose → NAD+ + CDP-abequose in the cytosol. CDP abequose synthase, no gene assigned.
- DTTP + D-Glucose 1-phosphate + H+ → DTDPglucose + Diphosphate in the cytosol. Glucose-1-phosphate thymidylyltransferase (EC 2.7.7.24), encoded by WP_073612536.1 or WP_073615441.1.
- DTDPglucose → DTDP-4-dehydro-6-deoxy-D-glucose + H2O in the cytosol. DTDPglucose 4,6-dehydratase (EC 4.2.1.46), encoded by WP_073615263.1.
- DTDP-4-dehydro-6-deoxy-D-glucose → DTDP-4-dehydro-6-deoxy-L-mannose in the cytosol. DTDP-4-dehydrorhamnose 3,5-epimerase (EC 5.1.3.13), encoded by WP_073615262.1.
- DTDP-4-dehydro-6-deoxy-L-mannose + H+ + NADPH → DTDP-L-rhamnose + NADP+ in the cytosol. DTDP-4-dehydrorhamnose reductase (EC 1.1.1.133), encoded by WP_073613236.1.
- D-Glucose 1-phosphate + H+ + UTP → Diphosphate + UDPglucose in the cytosol. UTP-glucose-1-phosphate uridylyltransferase (irreversible) (EC 2.7.7.9), encoded by WP_073613202.1.
- H2O + 2 NAD+ + UDPglucose → 3 H+ + 2 NADH + UDP-D-glucuronate in the cytosol. UDPglucose 6-dehydrogenase (EC 1.1.1.22), encoded by WP_073615206.1.
- D-Fructose 6-phosphate + L-Glutamine → D-Glucosamine 6-phosphate + L-Glutamate in the cytosol. Glutamine-fructose-6-phosphate transaminase (EC 2.6.1.16), encoded by WP_073614751.1 or WP_073616004.1.
- D-Glucosamine 1-phosphate ⇌ D-Glucosamine 6-phosphate in the cytosol. Phosphoglucosamine mutase (EC 5.4.2.10), encoded by WP_073612548.1.
- D-Glutamate ⇌ L-Glutamate in the cytosol. Glutamate racemase (EC 5.1.1.3), encoded by WP_073612363.1.
- H2O + Two disacharide linked murein units, pentapeptide crosslinked tetrapeptide (A2pm->D-ala) (middle of chain) → D-Alanine + Two disacharide linked murein units, tetrapeptide corsslinked tetrapeptide (A2pm->D-ala) (middle of chain) in the extracellular space. Murein D,D-carboxypeptidase (murein5px4p) (periplasm) (EC 3.4.16.4), encoded by WP_084553380.1.
- H2O + Three disacharide linked murein units (pentapeptide crosslinked tetrapeptide (A2pm->D-ala) tetrapeptide corsslinked tetrapeptide (A2pm->D-ala)) (middle of chain) → D-Alanine + Three disacharide linked murein units (tetrapeptide crosslinked tetrapeptide (A2pm->D-ala) & tetrapeptide corsslinked tetrapeptide (A2pm->D-ala)) (middle of chain) in the extracellular space. Murein D,D-carboxypeptidase (murein5px4px4p) (periplasm) (EC 3.4.16.4), encoded by WP_084553380.1.
- H2O + Two linked disacharide pentapeptide murein units (uncrosslinked, middle of chain) → D-Alanine + Two linked disacharide pentapeptide and tetrapeptide murein units (uncrosslinked, middle of chain) in the extracellular space. Murein D,D-carboxypeptidase (murein5p5p) (periplasm) (EC 3.4.16.4), encoded by WP_084553380.1.
- H2O + Two linked disacharide pentapeptide and tetrapeptide murein units (uncrosslinked, middle of chain) → D-Alanine + Two linked disacharide tetrapeptide murein units (uncrosslinked, middle of chain) in the extracellular space. Murein D,D-carboxypeptidase (murein5p4p) (periplasm) (EC 3.4.16.4), encoded by WP_084553380.1.
- H2O + Two linked disacharide pentapeptide and tripeptide murein units (uncrosslinked, middle of chain) → D-Alanine + Two linked disacharide tetrapeptide and tripeptide murein units (uncrosslinked, middle of chain) in the extracellular space. Murein D,D-carboxypeptidase (murein5p3p) (periplasm) (EC 3.4.16.4), encoded by WP_084553380.1.
- H2O + 1D-myo-Inositol 1-phosphate → Myo-Inositol + Phosphate in the cytosol. Myo-inositol 1-phosphatase (EC 3.1.3.25), encoded by WP_073616260.1.
- Acetyl-CoA + Undecaprenyl diphosphate galactose-rhamnose-mannose-abequose → CoA + Undecaprenyl diphosphate galactose-rhamnose-mannose-abequose-acetyl in the cytosol. O-antigen Acetyl-Transferase, no gene assigned.
- H2O + Undecaprenyl diphosphate → H+ + Phosphate + Undecaprenyl phosphate in the cytosol. Undecaprenyl-diphosphatase, encoded by WP_073613405.1 or WP_084553808.1.
- Undecaprenyl phosphate + Uridine 5''-diphospho-{beta}-4-deoxy-4-amino-L-arabinose → Undecaprenyl phosphate-4-amino-4-deoxy-L-arabinose + UDP in the cytosol. Undecaprenyl phosphate 4-amino-4-deoxy L-arabinose synthase, encoded by WP_073612997.1.
- GDP-D-mannose + H2O → GMP + 2 H+ + D-Mannose 1-phosphate in the cytosol. GDP-mannose phyrophosphatase (EC 3.6.1.21), no gene assigned.
- GDP + H+ + D-Mannose 1-phosphate → GDP-D-mannose + Phosphate in the cytosol. Mannose-1-phosphate guanylyltransferase (GDP) (EC 2.7.7.22), encoded by WP_073615209.1 or WP_084553744.1.

Genes: WP_073612584.1, WP_073612990.1, WP_073611906.1, WP_073612583.1, WP_073615017.1, WP_073615218.1, WP_073615494.1, WP_073611738.1, WP_073612579.1, WP_073615216.1, WP_073615222.1, WP_073613599.1, WP_073613698.1, WP_073614591.1, WP_073615217.1, WP_073613707.1, WP_073611571.1, WP_073612781.1, WP_073612782.1, WP_073613528.1, WP_073612560.1, WP_073612827.1, WP_073615490.1, WP_084554551.1, WP_073614755.1, WP_073616085.1, WP_073612536.1, WP_073615441.1, WP_073613202.1, WP_073614751.1, WP_073616004.1, WP_073612363.1, WP_073615209.1, WP_084553744.1, WP_084553380.1, WP_073616260.1, WP_073612111.1, WP_073612548.1, WP_073615262.1, WP_073613236.1, WP_073615263.1, WP_073612112.1, WP_073614947.1, WP_073612109.1, WP_073612110.1, WP_073612108.1, WP_073614652.1, WP_073613405.1, WP_084553808.1, WP_073615206.1, WP_073612997.1

Subsystem: Cell Envelope Biosynthesis